Organism: Thermodesulfatator indicus DSM 15286. Proteins placed by automatic annotation (unreviewed entries).

Sub-pathway: isopentenyl diphosphate from 1-deoxy-D-xylulose 5-phosphate
Step 1 of 6: 1-deoxy-D-xylulose-5-phosphate reductoisomerase (EC 1.1.1.267). Genes: dxr (Thein_2089, F8ADC2)
  2-C-methyl-D-erythritol 4-phosphate + NADP(+) = 1-deoxy-D-xylulose 5-phosphate + NADPH + H(+) [RHEA:13717]
Step 2 of 6: 2-C-methyl-D-erythritol 4-phosphate cytidylyltransferase (EC 2.7.7.60). Genes: ispD (Thein_0265, F8A9V1)
  2-C-methyl-D-erythritol 4-phosphate + CTP + H(+) = 4-CDP-2-C-methyl-D-erythritol + diphosphate [RHEA:13429]
Step 3 of 6: 4-(cytidine 5'-diphospho)-2-C-methyl-D-erythritol kinase (EC 2.7.1.148). Genes: ispE (Thein_1530, F8AAH1)
  4-CDP-2-C-methyl-D-erythritol + ATP = 4-CDP-2-C-methyl-D-erythritol 2-phosphate + ADP + H(+) [RHEA:18437]
Step 4 of 6: 2-C-methyl-D-erythritol 2,4-cyclodiphosphate synthase (EC 4.6.1.12). Genes: ispF (Thein_0583, F8ABF3)
  4-CDP-2-C-methyl-D-erythritol 2-phosphate = 2-C-methyl-D-erythritol 2,4-cyclic diphosphate + CMP [RHEA:23864]
Step 5 of 6: (E)-4-hydroxy-3-methylbut-2-enyl-diphosphate synthase (flavodoxin) (EC 1.17.7.3). Genes: ispG (Thein_0752, F8A8A2)
  (2E)-4-hydroxy-3-methylbut-2-enyl diphosphate + oxidized [flavodoxin] + H2O + 2 H(+) = 2-C-methyl-D-erythritol 2,4-cyclic diphosphate + reduced [flavodoxin] [RHEA:43604]
Step 6 of 6: 4-hydroxy-3-methylbut-2-enyl diphosphate reductase (EC 1.17.7.4). Genes: ispH (Thein_1911, F8ACC8)
  isopentenyl diphosphate + 2 oxidized [2Fe-2S]-[ferredoxin] + H2O = (2E)-4-hydroxy-3-methylbut-2-enyl diphosphate + 2 reduced [2Fe-2S]-[ferredoxin] + 2 H(+) [RHEA:24488]
  dimethylallyl diphosphate + 2 oxidized [2Fe-2S]-[ferredoxin] + H2O = (2E)-4-hydroxy-3-methylbut-2-enyl diphosphate + 2 reduced [2Fe-2S]-[ferredoxin] + 2 H(+) [RHEA:24825]

Pathway: isopentenyl diphosphate biosynthesis via DXP pathway (isoprenoid biosynthesis) in Thermodesulfatator indicus DSM 15286.
